Wybutosine-tRNA(Phe) biosynthesis in Aspergillus nomiae NRRL 13137

Class: tRNA modification. Proteins placed by automatic annotation (unreviewed entries).

Member: tRNA 4-demethylwyosine synthase (AdoMet-dependent) (EC 4.1.3.44). Genes: ANOM_005115 (A0A0L1J6W6)
  N(1)-methylguanosine(37) in tRNA(Phe) + pyruvate + S-adenosyl-L-methionine = 4-demethylwyosine(37) in tRNA(Phe) + 5'-deoxyadenosine + L-methionine + CO2 + H2O [RHEA:36347]
Member: tRNA(Phe) [7-(3-amino-3-carboxypropyl)wyosine(37)-O]-methyltransferase (EC 2.1.1.290); tRNA(Phe) {7-[3-amino-3-(methoxycarbonyl)propyl]wyosine(37)-N}-methoxycarbonyltransferase (EC 2.3.1.231). Genes: ANOM_007613 (A0A0L1IY25)
  7-[(3S)-3-amino-3-carboxypropyl]wyosine(37) in tRNA(Phe) + S-adenosyl-L-methionine = 7-[(3S)-(3-amino-3-methoxycarbonyl)propyl]wyosine(37) in tRNA(Phe) + S-adenosyl-L-homocysteine [RHEA:36903]
  7-[(3S)-(3-amino-3-methoxycarbonyl)propyl]wyosine(37) in tRNA(Phe) + S-adenosyl-L-methionine + CO2 = wybutosine(37) in tRNA(Phe) + S-adenosyl-L-homocysteine + 2 H(+) [RHEA:37119]
